Organism: Gordonibacter pamelaeae 7-10-1-b. Proteins placed by automatic annotation (unreviewed entries).

Member: molybdopterin molybdotransferase (EC 2.10.1.1). Genes: GPA_11240 (D6E7X2), GPA_16280 (D6E8U9), GPA_17830 (D6E944)
  adenylyl-molybdopterin + molybdate = Mo-molybdopterin + AMP + H(+) [RHEA:35047]
Member: GTP 3',8-cyclase (EC 4.1.99.22). Genes: moaA (GPA_24840, D6EA77)
  GTP + AH2 + S-adenosyl-L-methionine = (8S)-3',8-cyclo-7,8-dihydroguanosine 5'-triphosphate + 5'-deoxyadenosine + L-methionine + A + H(+) [RHEA:49576]
Member: cyclic pyranopterin monophosphate synthase (EC 4.6.1.17). Genes: moaC (GPA_24830, D6EA76)
  (8S)-3',8-cyclo-7,8-dihydroguanosine 5'-triphosphate = cyclic pyranopterin phosphate + diphosphate [RHEA:49580]

Pathway: molybdopterin biosynthesis (cofactor biosynthesis) in Gordonibacter pamelaeae 7-10-1-b.
